Carbohydrate-active enzymes of one genome, by CAZy family (locus or protein name [GenBank protein]).
Glycoside Hydrolases (GH) in 6 proteins; GlycosylTransferases (GT) in 26 proteins; Carbohydrate Esterases (CE) in 5 proteins; Carbohydrate-Binding Modules (CBM) in 3 proteins

GH32 (1): VKN79_10605 [WRL77383.1]
GH73 (1): VKN79_04865 [WRL78600.1]
GH77 (1): VKN79_00365 (MalQ) [WRL77751.1]
GH191 (1): VKN79_09900 [WRL78852.1]
GT1 (1): VKN79_04645 [WRL78557.1]
GT2 (4): VKN79_10560 [WRL77374.1]; VKN79_04635 [WRL78555.1]; VKN79_01680 [WRL77996.1]; VKN79_02890 [WRL78231.1]
GT4 (2): VKN79_10550 [WRL77372.1]; VKN79_10525 [WRL77368.1]
GT4+CE4 (1): VKN79_02955 [WRL78244.1]
GT5 (1): VKN79_00340 [WRL77746.1]
GT9 (5): VKN79_10520 [WRL77367.1]; VKN79_02885 [WRL78230.1]; VKN79_02880 [WRL78229.1]; VKN79_02870 [WRL78227.1]; VKN79_01040 [WRL77873.1]
GT19 (1): VKN79_02645 (LpxB) [WRL78183.1]
GT28 (1): VKN79_08795 (MurG) [WRL77045.1]
GT30 (1): VKN79_04975 (TrmB) [WRL78621.1]
GT32 (1): VKN79_10570 [WRL77376.1]
GT35 (1): VKN79_00360 [WRL77750.1]
GT51 (2): VKN79_10025 [WRL77273.1]; VKN79_02710 (PbpC) [WRL78196.1]
GT104 (1): VKN79_01940 (EarP) [WRL78046.1]
GT119 (2): VKN79_06480 [WRL76636.1]; VKN79_01285 (RodA) [WRL77919.1]
GT121 (2): VKN79_10585 [WRL77379.1]; VKN79_10540 [WRL77371.1]
CE4 (2): VKN79_10565 [WRL77375.1]; VKN79_10555 [WRL77373.1]
CE9 (1): VKN79_11630 (NagA) [WRL77577.1]
CE11 (1): VKN79_02665 (LpxC) [WRL78187.1]
CBM48+GH13 (2): VKN79_00355 (GlgB) [WRL77749.1]; VKN79_00030 [WRL77686.1]
CBM50+CBM50 (1): VKN79_09775 [WRL77224.1]

Name of this entry: Fusobacterium polymorphum 40A2.